One subsystem of AGORA2 Spirosoma linguale DSM 74, a genome-scale metabolic model of Spirosoma linguale DSM 74, version 2.01: 10 reactions and 9 genes.

1. glutamate-1-semialdehyde aminotransferase, EC 5.4.3.8
   L-Glutamate 1-semialdehyde <=> 5-Amino-4-oxopentanoate  (cytosol)
   Genes: g.1845.peg.1529
   MetaNetX MNXR2422

2. Porphobilinogen Synthase, EC 4.2.1.24
   2 5-Amino-4-oxopentanoate => 2 H2O + H+ + Porphobilinogen  (cytosol)
   Genes: g.1845.peg.4478
   Rhea 24067; KEGG R00036; MetaNetX MNXR103095

3. Hydroxymethylbilane Synthase, EC 2.5.1.61, 4.3.1.8
   H2O + 4 Porphobilinogen => Hydroxymethylbilane + 4 Ammonium  (cytosol)
   Genes: g.1845.peg.4410
   Rhea 13188; KEGG R00084; MetaNetX MNXR100658

4. Uroporphyrinogen-Iii Synthase, EC 4.2.1.75
   Hydroxymethylbilane => H2O + Uroporphyrinogen III  (cytosol)
   Genes: g.1845.peg.2565
   KEGG R03165; MetaNetX MNXR105139

5. Uroporphyrinogen Decarboxylase (Uroporphyrinogen Iii), EC 4.1.1.37
   4 H+ + Uroporphyrinogen III => 4 CO2 + Coproporphyrinogen III  (cytosol)
   Genes: g.1845.peg.6982
   KEGG R03197; MetaNetX MNXR105140

6. Coproporphyrinogen Oxidase (O2 Required), EC 1.3.3.3
   Coproporphyrinogen III + 2 H+ + O2 => 2 CO2 + 2 H2O + Protoporphyrinogen IX  (cytosol)
   Genes: g.1845.peg.1518
   Rhea 18260; KEGG R03220; MetaNetX MNXR96880

7. protoporphyrin hydrolase, EC 1.3.3.4
   3 O2 + 2 Protoporphyrinogen IX => 6 H2O + 2 Protoporphyrin  (cytosol)
   Genes: g.1845.peg.5770
   MetaNetX MNXR69777

8. Ferrochelatase, Cytosol
   Fe2+ + Protoporphyrin => 2 H+ + Protoheme  (cytosol)
   Genes: g.1845.peg.6151
   MetaNetX MNXR70157

9. Heme O synthase, EC 2.5.1.-
   Farnesyl diphosphate + H2O + Protoheme => Heme O + Diphosphate  (cytosol)
   Genes: g.1845.peg.5339
   MetaNetX MNXR83103

10. uroporphyrinogen decarboxylase (uroporphyrinogen I), EC 4.1.1.37
   UroporphyrinogenI + 4 H+ => 4 CO2 + Coproporphyrinogen I  (cytosol)
   Genes: g.1845.peg.6982
   MetaNetX MNXR5289

Genes: g.1845.peg.1518, g.1845.peg.6151, g.1845.peg.1529, g.1845.peg.5339, g.1845.peg.4410, g.1845.peg.4478, g.1845.peg.5770, g.1845.peg.2565, g.1845.peg.6982

Subsystem: Heme synthesis